Pathway: Lysine degradation - Halanaerobium hydrogeniformans
KEGG pathway has00310
Organism: Halanaerobium hydrogeniformans (Prokaryotes > Bacteria > Clostridia > Halanaerobium)
Derived from the reference map by orthology, which does not show that the pathway is active here.
Class: Metabolism > Amino acid metabolism

Reactions:
* L-Lysine <=> D-Lysine (R00460, EC 5.1.1.10). Catalysed by amino-acid racemase: Halsa_0435.
* Enzyme N6-(dihydrolipoyl)lysine => Enzyme N6-(lipoyl)lysine. Enzyme N6-(dihydrolipoyl)lysine + NAD+ <=> Enzyme N6-(lipoyl)lysine + NADH + H+ (R07618, EC 1.8.1.4). Catalysed by dihydrolipoyl dehydrogenase: Halsa_0178, Halsa_0788.
